A KEGG organism pathway
Organism: Trifolium pratense (red clover) (Eukaryotes > Plants > Eudicots > Pea family)
Genes are placed on KEGG's reference pathway by orthology. The organism may not use every step.

Genes:
  123886550: proteasome subunit alpha type-1-B-like [K02725; EC 3.4.25.1]
  123893931: proteasome subunit alpha type-2-A [K02726; EC 3.4.25.1]
  123884800: proteasome subunit alpha type-3 [K02727; EC 3.4.25.1]
  123891180: proteasome subunit alpha type-4-like [K02728; EC 3.4.25.1]
  123891188: proteasome subunit alpha type-4-like [K02728; EC 3.4.25.1]
  123906387: proteasome subunit alpha type-4 [K02728; EC 3.4.25.1]
  123885053: proteasome subunit alpha type-5 [K02729; EC 3.4.25.1]
  123891317: proteasome subunit alpha type-6-like [K02730; EC 3.4.25.1]
  123892746: proteasome subunit alpha type-6-like [K02730; EC 3.4.25.1]
  123897490: proteasome subunit alpha type-6 [K02730; EC 3.4.25.1]
  123920384: proteasome subunit alpha type-6-like [K02730; EC 3.4.25.1]
  123895210: proteasome subunit alpha type-7-like [K02731; EC 3.4.25.1]
  123923772: proteasome subunit alpha type-7 [K02731; EC 3.4.25.1]
  123894022: proteasome subunit beta type-1-like [K02732; EC 3.4.25.1]
  123899339: proteasome subunit beta type-1-like [K02732; EC 3.4.25.1]
  123921796: proteasome subunit beta type-1 [K02732; EC 3.4.25.1]
  123908388: proteasome subunit beta type-2-B-like [K02734; EC 3.4.25.1]
  123910308: proteasome subunit beta type-2-B [K02734; EC 3.4.25.1]
  123888219: proteasome subunit beta type-3-A [K02735; EC 3.4.25.1]
  123885204: proteasome subunit beta type-4 [K02736; EC 3.4.25.1]
  123890111: proteasome subunit beta type-5-like [K02737; EC 3.4.25.1]
  123897008: proteasome subunit beta type-5-like isoform X1 [K02737; EC 3.4.25.1]
  123899026: proteasome subunit beta type-6 [K02738; EC 3.4.25.1]
  123891557: proteasome subunit beta type-7-B [K02739; EC 3.4.25.1]
  123910812: 26S proteasome non-ATPase regulatory subunit 2 homolog A-like [K03028]
  123921938: 26S proteasome non-ATPase regulatory subunit 8 homolog A-like [K03031]
  123922350: probable 26S proteasome non-ATPase regulatory subunit 3 [K03033]
  123896169: 26S proteasome non-ATPase regulatory subunit 12 homolog A-like isoform X1 [K03035]
  123882069: 26S proteasome non-ATPase regulatory subunit 6 homolog [K03037]
  123899431: 26S proteasome non-ATPase regulatory subunit 7 homolog A-like [K03038]
  123920963: 26S proteasome non-ATPase regulatory subunit 7 homolog A [K03038]
  123924341: 26S proteasome non-ATPase regulatory subunit 7 homolog A [K03038]
  123883369: 26S proteasome regulatory subunit 7 [K03061]
  123883370: 26S proteasome regulatory subunit 7-like [K03061]
  123885358: 26S proteasome regulatory subunit 7-like [K03061]
  123897461: 26S proteasome regulatory subunit 10B homolog A [K03064]
  123897711: 26S proteasome regulatory subunit S10B homolog B-like [K03064]
  123909390: 26S proteasome regulatory subunit 6A homolog [K03065]
  123915587: 26S proteasome regulatory subunit N13 [K06691]
  123917782: 26S proteasome regulatory subunit N4 [K06693]
  123912849: proteasome activator subunit 4 [K06699]
  123891610: proteasome inhibitor subunit 1 (PI31) [K06700]

The pathway described above: Proteasome - Trifolium pratense (red clover)
KEGG pathway tpra03050
Class: Genetic Information Processing > Folding, sorting and degradation
